L-homocysteine biosynthesis in Thecamonas trahens ATCC 50062

Class: Amino-acid biosynthesis. Proteins placed by automatic annotation (unreviewed entries).

Sub-pathway: L-homocysteine from S-adenosyl-L-homocysteine
Step 1 of 1: adenosylhomocysteinase (EC 3.13.2.1). Genes: AMSG_11877 (A0A0L0DAY2)
  S-adenosyl-L-homocysteine + H2O = L-homocysteine + adenosine [RHEA:21708]
